Siroheme biosynthesis in Priestia veravalensis

Class: Porphyrin-containing compound metabolism. Proteins placed by automatic annotation (unreviewed entries).

Sub-pathway: sirohydrochlorin from precorrin-2
Step 1 of 1: precorrin-2 dehydrogenase (EC 1.3.1.76). Genes: AS180_13510 (A0A0V8JK41)
  precorrin-2 + NAD(+) = sirohydrochlorin + NADH + 2 H(+) [RHEA:15613]
